Glutathione metabolism in Aeromonas simiae

Class: Sulfur metabolism. Proteins placed by automatic annotation (unreviewed entries).

Member: gamma-glutamyltransferase (EC 2.3.2.2); glutathione gamma-glutamate hydrolase (EC 3.4.19.13). Genes: ggt (FE240_04005, A0A5J6WSQ0)
  an N-terminal (5-L-glutamyl)-[peptide] + an alpha-amino acid = 5-L-glutamyl amino acid + an N-terminal L-alpha-aminoacyl-[peptide] [RHEA:23904]
  an S-substituted glutathione + H2O = an S-substituted L-cysteinylglycine + L-glutamate [RHEA:59468]
  glutathione + H2O = L-cysteinylglycine + L-glutamate [RHEA:28807]
